Organism: Avicennia marina
Source: MapMan bin assignment (PLAZA 5.0)

Component LFR (2):
MSTRG.24710, MSTRG.9939

Component G2481-1 (2):
MSTRG.25519, MSTRG.12108

Component DSSP-related (4):
MSTRG.15452, MSTRG.22980, MSTRG.3006, MSTRG.4457

Component LUH (7):
MSTRG.11746, MSTRG.13199, MSTRG.13994, MSTRG.1643, MSTRG.17552, MSTRG.21421, MSTRG.25865

MapMan bin: Chromatin organisation > nucleosome remodeling > SWI/SNF chromatin remodeling complexes > plant-specific components
Identifier: 12.4.1.3
Parent bin: Chromatin organisation > nucleosome remodeling > SWI/SNF chromatin remodeling complexes
Child terms with annotated genes: Chromatin organisation > nucleosome remodeling > SWI/SNF chromatin remodeling complexes > plant-specific components > component LFR (2); Chromatin organisation > nucleosome remodeling > SWI/SNF chromatin remodeling complexes > plant-specific components > component G2481-1 (2); Chromatin organisation > nucleosome remodeling > SWI/SNF chromatin remodeling complexes > plant-specific components > component DSSP-related (4); Chromatin organisation > nucleosome remodeling > SWI/SNF chromatin remodeling complexes > plant-specific components > component LUH (7)
